A KEGG organism pathway
Organism: Haemophilus pittmaniae (Prokaryotes > Bacteria > other Gammaproteobacteria > Haemophilus)
Genes are placed on KEGG's reference pathway by orthology. The organism may not use every step.

## Interactions and regulation (reference wiring, genes placed by orthology)
* Sulfate/Thiosulfate is linked to the complex of potA_4 + cysW + modB_1 + sbp (relation type not given).
* Lipopolysaccharide is linked to the complex of bexA + bexB (relation type not given).
* L-Arginine is linked to the complex of artP + artQ + artM_2 + artI_1/artI_2 (relation type not given).
* Spermidine/Putrescine is linked to the complex of potA_3 + potB_2 + ydcV + potD/potD1 (relation type not given).
* Thiamine is linked to the complex of thiQ + NCTC13334_01315 [thiP] + thiB (relation type not given).
* Fe3+ is linked to the complex of potA_2 + afuB + afuA_1/afuA_2/NCTC13334_01397 [afuA] (relation type not given).
* Molybdate is linked to the complex of NCTC13334_01354 [modF] + cysA + modB_2 + modA (relation type not given).
* L-Cystine is linked to the complex of tcyC + tcyB + NCTC13334_00355 [tcyA] (relation type not given).
* Lipoprotein is linked to the complex of lolD_2 + lolE/lolC (relation type not given).
* Lipopolysaccharide is linked to the complex of lptB + lptG + lptF (relation type not given).
* Heme is linked to the complex of ccmA + ccmB/NCTC13334_00473 [ccmB] + ccmC (relation type not given).
* D-Methionine is linked to the complex of metN + metP + metQ (relation type not given).
* Oligopeptide is linked to the complex of gsiA_6 + gsiA_5 + oppC + oppB + oppA_2 (relation type not given).
* Dipeptide/Heme/5-Aminolevulinate is linked to the complex of gsiA_2 + gsiA_1 + dppC + dppB + hbpA_1 (relation type not given).
* Fe(III)dicitrate is linked to the complex of fecB_1 + fecC_1 + fecE_1 + fecD_1 (relation type not given).
* Phospholipid is linked to the complex of NCTC13334_01110 [mlaF] + mlaE + NCTC13334_01113 [mlaC] + mlaD + NCTC13334_01114 [mlaB] (relation type not given).
* Zinc cation is linked to the complex of znuC + znuB + znuA_1 (relation type not given).
* Fe2+/Manganese is linked to the complex of NCTC13334_02061 [sitB] + mntB_2 + mntB_1 + NCTC13334_02060 [sitA] (relation type not given).
* Methyl beta-D-galactoside is linked to the complex of mglA + mglC + mglB (relation type not given).
* Cobalt ion is linked to the complex of NCTC13334_00245 [cbiQ] + NCTC13334_00246 [cbiM] + cbiO (relation type not given).
* Nickel is linked to the complex of NCTC13334_00245 [cbiQ] + NCTC13334_00246 [cbiM] + cbiO + NCTC13334_00248 [cbiK] (relation type not given).

## Genes
* sbp (NCTC13334_01950): Sulfate starvation-induced protein 2 [K02048]
* modB_1 (NCTC13334_01951): molybdate ABC transporter permease [K02046]
* cysW (NCTC13334_01952): molybdate transporter subunit [K02047]
* potA_4 (NCTC13334_01953): putrescine/spermidine ABC transporter ATPase [K02045; EC 7.3.2.3]
* modA (NCTC13334_01957): molybdate transporter subunit [K02020]
* modB_2 (NCTC13334_01956): molybdate transporter subunit [K02018]
* cysA (NCTC13334_01955): molybdate transporter subunit [K02017; EC 7.3.2.5]
* NCTC13334_01354: molybdate ABC transporter ATP-binding protein [K05776]
* NCTC13334_01397: iron Fe3+ ABC superfamily ATP binding protein [K02012]
* afuA_1 (NCTC13334_01849): Fe3+ ABC transporter iron-binding protein [K02012]
* afuA_2 (NCTC13334_01850): ferric transport system AfuABC periplasmic-binding protein component [K02012]
* afuB (NCTC13334_01848): Fe3+ ABC transporter permease [K02011]
* potA_2 (NCTC13334_01847): CP4-6 prophage; ferric transporter subunit [K02010; EC 7.2.2.7]
* thiB (NCTC13334_01314): thiamin transporter subunit [K02064]
* NCTC13334_01315: thiamin ABC transporter membrane protein [K02063]
* thiQ (NCTC13334_01316): thiamin transporter subunit [K02062; EC 7.6.2.15]
* potD (NCTC13334_00862): polyamine transporter subunit [K11069]
* potD1 (NCTC13334_01929): spermidine/putrescine-binding periplasmic protein 1 [K11069]
* ydcV (NCTC13334_01928): polyamine transporter subunit [K11070]
* potB_2 (NCTC13334_01927): polyamine transporter subunit [K11071]
* potA_3 (NCTC13334_01926): Spermidine/putrescine ABC transporter, ATP-binding protein [K11072; EC 7.6.2.11]
* NCTC13334_01113: ABC-type organic solvent transporter [K07323]
* mlaD (NCTC13334_01112): ABC-type organic solvent transporter [K02067]
* mlaE (NCTC13334_01111): ABC transporter permease [K02066]
* NCTC13334_01114: NTP binding protein, contains STAS domain [K07122]
* NCTC13334_01110: ABC transporter ATP-binding protein [K02065]
* mglB (NCTC13334_01100): methyl-galactoside transporter subunit [K10540]
* mglC (NCTC13334_01102): methyl-galactoside transporter subunit [K10541]
* mglA (NCTC13334_01101): fused methyl-galactoside transporter subunits of ABC superfamily: ATP-binding components [K10542; EC 7.5.2.11]
* artI_1 (NCTC13334_01183): arginine transporter subunit [K09997]
* artI_2 (NCTC13334_01184): arginine transporter subunit [K09997]
* artM_2 (NCTC13334_01186): arginine transporter subunit [K09998]
* artQ (NCTC13334_01185): arginine transporter subunit [K09999]
* artP (NCTC13334_01182): arginine transporter subunit [K10000; EC 7.4.2.1]
* NCTC13334_00355: cystine transporter subunit [K02424]
* tcyB (NCTC13334_00356): amino-acid ABC transporter permease [K10009]
* tcyC (NCTC13334_00357): ABC transporter ATP-binding protein [K10010; EC 7.4.2.1]
* metQ (NCTC13334_00809): DL-methionine transporter subunit [K02073]
* metP (NCTC13334_00810): DL-methionine transporter subunit [K02072]
* metN (NCTC13334_00811): DL-methionine transporter subunit [K02071]
* oppA_2 (NCTC13334_01895): transaldolase B [K15580]
* oppB (NCTC13334_01896): oligopeptide transporter permease [K15581]
* oppC (NCTC13334_01897): oligopeptide transporter subunit [K15582]
* gsiA_5 (NCTC13334_01898): oligopeptide transporter subunit [K15583]
* gsiA_6 (NCTC13334_01899): oligopeptide transporter subunit [K10823]
* hbpA_1 (NCTC13334_00442): heme-binding protein A [K12368]
* dppB (NCTC13334_01399): dipeptide transporter [K12369]
* dppC (NCTC13334_01400): dipeptide transporter [K12370]
* gsiA_1 (NCTC13334_01401): dipeptide transporter [K12371]
* gsiA_2 (NCTC13334_01402): dipeptide transporter [K12372]
* hbpA_2 (NCTC13334_01828): antimicrobial peptide transporter subunit [K19226]
* sapB_2 (NCTC13334_01829): antimicrobial peptide transporter subunit [K19227]
* sap2C (NCTC13334_01830): peptide transport system permease protein Sap2C [K19228]
* gsiA_3 (NCTC13334_01831): antimicrobial peptide transporter subunit [K19229]
* gsiA_4 (NCTC13334_01832): antimicrobial peptide transporter subunit [K19230]
* fecB_1 (NCTC13334_00250): KpLE2 phage-like element; iron-dicitrate transporter subunit [K23181]
* fecD_1 (NCTC13334_00252): KpLE2 phage-like element; iron-dicitrate transporter subunit [K23182]
* fecC_1 (NCTC13334_00251): KpLE2 phage-like element; iron-dicitrate transporter subunit [K23183]
* fecE_1 (NCTC13334_00253): KpLE2 phage-like element; iron-dicitrate transporter subunit [K23184; EC 7.2.2.18]
* znuA_1 (NCTC13334_01996): zinc ABC transporter periplasmic-binding protein [K09815]
* znuB (NCTC13334_01991): zinc transporter subunit: membrane component of ABC superfamily [K09816]
* znuC (NCTC13334_01990): zinc ABC transporter ATP-binding protein [K09817; EC 7.2.2.20]
* NCTC13334_02060: putative periplasmic chelated iron binding protein [K11604]
* mntB_1 (NCTC13334_02062): putative ABC-type chelated iron transport system, permease component [K11605]
* mntB_2 (NCTC13334_02063): putative ABC-type chelated iron transport system, permease component [K11606]
* NCTC13334_02061: putative ABC-type chelated iron transport system, ATPase component [K11607]
* NCTC13334_00246: ABC-type cobalt transport system, permease component [K02007]
* NCTC13334_00245: cobalt transport protein [K02008]
* cbiO (NCTC13334_00244): ABC-type cobalt transport system, ATPase component [K02006]
* NCTC13334_00248: putative ABC-type Co2+ transport system, periplasmic component [K10094]
* cbiL (NCTC13334_00247): Nickel and cobalt ABC transporter component [K16915]
* bexB (NCTC13334_00988): ABC transporter membrane protein BexB [K09690]
* bexA (NCTC13334_00989): BexA [K09691; EC 7.5.2.14]
* lolE (NCTC13334_01861): outer membrane-specific lipoprotein transporter subunit [K09808]
* lolC (NCTC13334_01863): outer membrane-specific lipoprotein transporter subunit [K09808]
* lolD_2 (NCTC13334_01862): outer membrane-specific lipoprotein transporter subunit [K09810; EC 7.6.2.-]
* ccmD (NCTC13334_01141): cytochrome c biogenesis protein [K02196]
* ccmC (NCTC13334_01140): heme exporter subunit [K02195]
* NCTC13334_00473: Uncharacterised protein [K02194]
* ccmB (NCTC13334_01139): heme exporter subunit [K02194]
* ccmA (NCTC13334_01138): heme exporter subunit [K02193; EC 7.6.2.5]
* lptF (NCTC13334_01884): inner membrane protein [K07091]
* lptG (NCTC13334_01883): inner membrane protein [K11720]
* lptB (NCTC13334_01291): ABC transporter ATP-binding protein [K06861; EC 7.5.2.5]
* ftsX (NCTC13334_00808): ABC transporter membrane protein [K09811]
* ftsE (NCTC13334_00807): ABC transporter ATP-binding protein [K09812]
* msbA_3 (NCTC13334_01444): fused lipid transporter subunits of ABC superfamily: membrane component/ATP-binding component [K11085; EC 7.5.2.6]
* NCTC13334_00283: abc transporter atp-binding protein [K18893]
* msbA_2 (NCTC13334_01221): cysteine ABC transporter membrane protein/ATP-binding protein [K16012]
* cydD (NCTC13334_01222): cysteine ABC transporter membrane protein/ATP-binding protein [K16013]
* macB_3 (NCTC13334_01716): macrolide ABC transporter ATP-binding protein/membrane protein [K05685; EC 7.6.2.-]
* yddA_1 (NCTC13334_00148): ABC transporter ATP-binding/permease [K02471]
* yddA_2 (NCTC13334_00963): multidrug ABC transporter membrane protein/ATP-binding protein [K02471]
* yddA_3 (NCTC13334_01517): abc transporter ATP-binding protein [K02471]

Name of this pathway: ABC transporters - Haemophilus pittmaniae
KEGG pathway hpit02010
Class: Environmental Information Processing > Membrane transport
